Alpha-oxidation of phytanate

Organism: Dictyostelium discoideum
Source: Reactome R-DDI-389599; GO: fatty acid alpha-oxidation (GO:0001561)

Inferred computationally, by protein orthology, from the curated human pathway; names of forms and residue numbers follow that pathway's proteins.

Parent pathway: Peroxisomal lipid metabolism

Evidence (PubMed): 4177872, 12633678

Steps, following the curated links (steps without a link are placed after those that make their inputs):

Reaction 1: phytanoyl-CoA + 2-oxoglutarate + O2 => 2-hydroxyphytanoyl-CoA + succinate + CO2
Inputs: 2OG + O2 + Phytanoyl-CoA
Outputs: CO2 + 3S2HPhy-CoA + SUCCA
Takes place in: peroxisomal matrix
Catalysed by: PHYH:Fe++, phytanoyl-CoA dioxygenase activity (EC 1.14.11.18)
Where:
  2OG = 2-oxoglutarate(2-)
  3S2HPhy-CoA = 2-hydroxyphytanoyl-CoA(4-)
  SUCCA = succinate(2-)
  PHYH:Fe++ = complex of Fe2+, PHYH (DDB_G0282495)
Evidence (PubMed): 11555634, 16186124
Follows, from another pathway: isocitrate + NADP+ => 2-oxoglutarate + CO2 + NADPH + H+ (in NADPH regeneration)
Leads to: step 2

Reaction 2: 2-hydroxyphytanoyl-CoA => pristanal + formyl-CoA
Inputs: 3S2HPhy-CoA
Outputs: Pristanal + FOR-CoA
Takes place in: peroxisomal matrix
Catalysed by: HACL1 tetramer, carbon-carbon lyase activity (EC 4.1)
Where:
  FOR-CoA = formyl-CoA(4-)
  HACL1 tetramer = complex of 4 HACL1 holoenzyme monomer
  HACL1 holoenzyme monomer = complex of HACL1, Mg2+, TPP
  TPP = thiamine(1+) diphosphate(3-)
Evidence (PubMed): 10468558, 9166898
Leads to: step 3

Reaction 3: ALDH3A2-2 oxidizes pristanal to pristanate
Inputs: Pristanal + H2O + NAD
Outputs: pristanate + NADH + 2 H+
Takes place in: peroxisomal matrix
Catalysed by: ALDH3A2-2 dimer [peroxisomal membrane], aldehyde dehydrogenase (NAD+) activity (EC 1.2.1.3)
Where:
  ALDH3A2-2 dimer = complex of 2 ALDH3A2-2 (comG)
Evidence (PubMed): 11341778, 19965611, 9133646, 11306053, 17510064

Reaction 4: PMP34-mediated exchange of cytosolic ATP for peroxisomal AMP
Inputs: AMP [peroxisomal matrix] + ATP [cytosol]
Outputs: ATP(4-) [peroxisomal matrix] + AMP [cytosol]
Catalysed by: mcfQ [peroxisomal membrane], adenine nucleotide transmembrane transporter activity
Evidence (PubMed): 16756494, 12445829, 9874197

Genes (4): DDB_G0282495, comG, hacl1, mcfQ